L-arginine biosynthesis in Duganella guangzhouensis

Class: Amino-acid biosynthesis. Proteins placed by automatic annotation (unreviewed entries).

Sub-pathway: N(2)-acetyl-L-ornithine from L-glutamate
Step 1 of 4: amino-acid N-acetyltransferase (EC 2.3.1.1). Genes: argA (GJ699_05765, A0A6I2KU32)
  L-glutamate + acetyl-CoA = N-acetyl-L-glutamate + CoA + H(+) [RHEA:24292]
Step 1 of 4: amino-acid N-acetyltransferase (EC 2.3.1.1); glutamate N-acetyltransferase (EC 2.3.1.35). Genes: argJ (GJ699_16505, A0A6I2L2Z3)
  L-glutamate + acetyl-CoA = N-acetyl-L-glutamate + CoA + H(+) [RHEA:24292]
  N(2)-acetyl-L-ornithine + L-glutamate = N-acetyl-L-glutamate + L-ornithine [RHEA:15349]
Step 2 of 4: acetylglutamate kinase (EC 2.7.2.8). Genes: argB (GJ699_08955, A0A6I2KX55)
  N-acetyl-L-glutamate + ATP = N-acetyl-L-glutamyl 5-phosphate + ADP [RHEA:14629]
Step 3 of 4: N-acetyl-gamma-glutamyl-phosphate reductase (EC 1.2.1.38). Genes: argC (GJ699_28550, A0A6I2LB19)
  N-acetyl-L-glutamate 5-semialdehyde + phosphate + NADP(+) = N-acetyl-L-glutamyl 5-phosphate + NADPH + H(+) [RHEA:21588]
Step 4 of 4: acetylornithine transaminase (EC 2.6.1.11). Genes: argD (GJ699_25920, A0A6I2L705)
  N(2)-acetyl-L-ornithine + 2-oxoglutarate = N-acetyl-L-glutamate 5-semialdehyde + L-glutamate [RHEA:18049]

Sub-pathway: carbamoyl phosphate from bicarbonate
Step 1 of 1: carbamoyl-phosphate synthase (glutamine-hydrolyzing) (EC 6.3.5.5). Genes: carA (GJ699_00080, A0A6I2KSS2)
  hydrogencarbonate + L-glutamine + 2 ATP + H2O = carbamoyl phosphate + L-glutamate + 2 ADP + phosphate + 2 H(+) [RHEA:18633]
  L-glutamine + H2O = L-glutamate + NH4(+) [RHEA:15889]
Step 1 of 1: carbamoyl-phosphate synthase (glutamine-hydrolyzing) (EC 6.3.5.5); carbamoyl-phosphate synthase (ammonia) (EC 6.3.4.16). Genes: carB (GJ699_00085, A0A6I2KS25)
  hydrogencarbonate + L-glutamine + 2 ATP + H2O = carbamoyl phosphate + L-glutamate + 2 ADP + phosphate + 2 H(+) [RHEA:18633]
  hydrogencarbonate + NH4(+) + 2 ATP = carbamoyl phosphate + 2 ADP + phosphate + 2 H(+) [RHEA:18029]

Sub-pathway: L-arginine from L-ornithine and carbamoyl phosphate
Step 1 of 3: ornithine carbamoyltransferase (EC 2.1.3.3). Genes: argF (GJ699_31720, A0A6I2LBP6)
  carbamoyl phosphate + L-ornithine = L-citrulline + phosphate + H(+) [RHEA:19513]
Step 2 of 3: argininosuccinate synthase (EC 6.3.4.5). Genes: argG (GJ699_31725, A0A6I2L926)
  L-citrulline + L-aspartate + ATP = 2-(N(omega)-L-arginino)succinate + AMP + diphosphate + H(+) [RHEA:10932]
Step 3 of 3: argininosuccinate lyase (EC 4.3.2.1). Genes: argH (GJ699_32705, A0A6I2L8Z1)
  2-(N(omega)-L-arginino)succinate = fumarate + L-arginine [RHEA:24020]
